A KEGG organism pathway
Organism: Microbacterium phoenicis (Prokaryotes > Bacteria > Actinomycetota > Microbacterium)
Derived from the reference map by orthology, which does not show that the pathway is active here.
Only part of this genome's gene assignments is listed here.

Reactions:
- D-Ribose 5-phosphate + D-Glyceraldehyde 3-phosphate + L-Glutamine => Pyridoxal phosphate. D-Ribose 5-phosphate + D-Glyceraldehyde 3-phosphate + L-Glutamine <=> Pyridoxal phosphate + L-Glutamate + 3 H2O + Orthophosphate (R10089, EC 4.3.3.6). Catalysed by pyridoxal 5'-phosphate synthase pdxS subunit: pdxS (ABCU91_09200).

Name of this pathway: Vitamin B6 metabolism - Microbacterium phoenicis
KEGG pathway mphb00750
Class: Metabolism > Metabolism of cofactors and vitamins
